L-valine degradation in Ancylostoma ceylanicum

Class: Amino-acid degradation. Proteins placed by automatic annotation (unreviewed entries).

Member: 3-hydroxyisobutyrate dehydrogenase (EC 1.1.1.31). Genes: Acey_s0191.g1315 (Y032_0191g1315, A0A016SQN9)
  3-hydroxy-2-methylpropanoate + NAD(+) = 2-methyl-3-oxopropanoate + NADH + H(+) [RHEA:17681]
Member: 3-hydroxyisobutyryl-CoA hydrolase (EC 3.1.2.4). Genes: Acey_s0203.g1825 (Y032_0203g1825, A0A016SMX0)
  3-hydroxy-2-methylpropanoyl-CoA + H2O = 3-hydroxy-2-methylpropanoate + CoA + H(+) [RHEA:20888]
